Organism: Solanum lycopersicum
Source: MapMan bin assignment (PLAZA 5.0)

Receptor protein (3):
GID1b-2, GID1b-1, GID1ac

Transducer (4):
- GAI (DELLA protein GAI)
- Solyc10g086380.1
- LOC101261388 (GRAS family protein RAM1-like)
- LOC101262579 (DELLA protein GAI-like)

Substrate adaptor of SCF ubiquitin ligase (4):
LOC101257863, Solyc09g065020.4, GID2, LOC101262934

MapMan bin: Phytohormone action > gibberellin > perception and signal transduction
Identifier: 11.6.2
Parent bin: Phytohormone action > gibberellin
Child terms with annotated genes: Phytohormone action > gibberellin > perception and signal transduction > receptor protein (GID1) (3); Phytohormone action > gibberellin > perception and signal transduction > signal transducer (DELLA) (4); Phytohormone action > gibberellin > perception and signal transduction > substrate adaptor of SCF ubiquitin ligase (SLY) (4)
